S-adenosyl-L-methionine biosynthesis in Capnocytophaga endodontalis

Class: Amino-acid biosynthesis. Proteins placed by automatic annotation (unreviewed entries).

Sub-pathway: S-adenosyl-L-methionine from L-methionine
Step 1 of 1: methionine adenosyltransferase (EC 2.5.1.6). Genes: metK (CBG49_07045, A0A1Z4BNI2)
  L-methionine + ATP + H2O = S-adenosyl-L-methionine + phosphate + diphosphate [RHEA:21080]
